Organism: Danio rerio

Ligands in cell-cell communication lists:
vwf: listed by CellChatDB; VWF signalling; ecm-receptor; KEGG: mmu04512

Receptor: GP complex